Galactose metabolism in Candidatus Sulfurimonas baltica

Class: Carbohydrate metabolism. Proteins placed by automatic annotation (unreviewed entries).

Other members. Genes: galT (HUE88_11945, A0A7S7LUX7)
